Pathway: Pentose phosphate pathway - Candidatus Annandia adelgestsuga
KEGG pathway aade00030
Organism: Candidatus Annandia adelgestsuga (Prokaryotes > Bacteria > Enterobacteria > Annandia)
Projected from a reference pathway through KEGG orthologs, so not all of it need apply to this organism.
Only part of this genome's gene assignments is listed here.
Class: Metabolism > Carbohydrate metabolism

The pentose phosphate pathway is a process of glucose turnover that produces NADPH as reducing equivalents and pentoses as essential parts of nucleotides. There are two different phases in the pathway. One is irreversible oxidative phase in which glucose-6P is converted to ribulose-5P by oxidative decarboxylation, and NADPH is generated. The other is reversible non-oxidative phase in which phosphorylated sugars are interconverted to generate xylulose-5P, ribulose-5P, and ribose-5P. Phosphoribosyl pyrophosphate (PRPP) formed from ribose-5P is an activated compound used in the biosynthesis of histidine and purine/pyrimidine nucleotides. This pathway map also shows the Entner-Doudoroff pathway where 6-P-gluconate is dehydrated and then cleaved into pyruvate and glyceraldehyde-3P.

## Pentose phosphate pathway (Pentose phosphate cycle) (module M00004, partly present)
(1) beta-D-Glucose 6-phosphate => D-Glucono-1,5-lactone 6-phosphate. beta-D-Glucose 6-phosphate + NADP+ <=> D-Glucono-1,5-lactone 6-phosphate + NADPH + H+ (R02736, EC 1.1.1.363, 1.1.1.49). Catalysed by glucose-6-phosphate 1-dehydrogenase: zwf (C3B56_00311). Alternatively: beta-D-Glucose 6-phosphate + NAD+ <=> D-Glucono-1,5-lactone 6-phosphate + NADH + H+ (R10907, EC 1.1.1.363). Catalysed by glucose-6-phosphate 1-dehydrogenase: zwf.
(2) D-Glucono-1,5-lactone 6-phosphate => 6-Phospho-D-gluconate. Reaction R02035.
(3) 6-Phospho-D-gluconate => D-Ribulose 5-phosphate. 6-Phospho-D-gluconate + NADP+ <=> D-Ribulose 5-phosphate + CO2 + NADPH + H+ (R01528, EC 1.1.1.44). Catalysed by 6-phosphogluconate dehydrogenase: gnd (C3B56_00005). Alternatively: 6-Phospho-D-gluconate + NAD+ <=> D-Ribulose 5-phosphate + CO2 + NADH + H+ (R10221, EC 1.1.1.343). Catalysed by 6-phosphogluconate dehydrogenase: gnd.
(4) D-Ribulose 5-phosphate <=> D-Xylulose 5-phosphate (R01529, EC 5.1.3.1). Catalysed by ribulose-phosphate 3-epimerase: rpe (C3B56_00177).
(5) From the product of step 3: D-Ribulose 5-phosphate <=> D-Ribose 5-phosphate. D-Ribose 5-phosphate <=> D-Ribulose 5-phosphate (R01056, EC 5.3.1.6). Catalysed by ribose 5-phosphate isomerase A: rpiA (C3B56_00162).
(6) D-Ribose 5-phosphate + D-Xylulose 5-phosphate <=> Sedoheptulose 7-phosphate + D-Glyceraldehyde 3-phosphate. Sedoheptulose 7-phosphate + D-Glyceraldehyde 3-phosphate <=> D-Ribose 5-phosphate + D-Xylulose 5-phosphate (R01641, EC 2.2.1.1). Catalysed by transketolase: tktA (C3B56_00160).
(7) Sedoheptulose 7-phosphate + D-Glyceraldehyde 3-phosphate <=> D-Erythrose 4-phosphate + D-Fructose 6-phosphate. Reaction R08575.
(8) D-Erythrose 4-phosphate + D-Xylulose 5-phosphate <=> D-Fructose 6-phosphate + D-Glyceraldehyde 3-phosphate. D-Fructose 6-phosphate + D-Glyceraldehyde 3-phosphate <=> D-Erythrose 4-phosphate + D-Xylulose 5-phosphate (R01067, EC 2.2.1.1). Catalysed by transketolase: tktA.
(9) D-Fructose 6-phosphate <=> alpha-D-Glucose 6-phosphate. Reaction R13199.
(10) alpha-D-Glucose 6-phosphate <=> beta-D-Glucose 6-phosphate. Reaction R02739.

## Further reactions
- D-Fructose 6-phosphate => D-Fructose 1,6-bisphosphate. ATP + D-Fructose 6-phosphate <=> ADP + D-Fructose 1,6-bisphosphate (R00756, EC 2.7.1.11). Catalysed by 6-phosphofructokinase 1: pfkA (C3B56_00344).
- D-Ribose 5-phosphate <=> 5-Phospho-alpha-D-ribose 1-diphosphate. ATP + D-Ribose 5-phosphate <=> AMP + 5-Phospho-alpha-D-ribose 1-diphosphate (R01049, EC 2.7.6.1). Catalysed by ribose-phosphate pyrophosphokinase: prs (C3B56_00284).
- alpha-D-Ribose 1-phosphate <=> D-Ribose 5-phosphate (R01057, EC 5.4.2.7). Catalysed by phosphopentomutase: deoB (C3B56_00322).
- 2-Deoxy-D-ribose 1-phosphate <=> 2-Deoxy-D-ribose 5-phosphate (R02749, EC 5.4.2.7). Catalysed by phosphopentomutase: deoB.

## Modules complete in this genome
- PRPP biosynthesis, ribose-5P => PRPP (M00005)
